# Proteasome - Mycobacterium shigaense
KEGG pathway mshg03050
Organism: Mycobacterium shigaense (Prokaryotes > Bacteria > Actinomycetota > Mycobacterium)
Genes are placed on KEGG's reference pathway by orthology. The organism may not use every step.
Class: Genetic Information Processing > Folding, sorting and degradation

Genes:
  mpa (MSG_02980): proteasome-associated ATPase [K13527]
  prcA (MSG_02974): proteasome subunit alpha [K03432; EC 3.4.25.1]
  prcB (MSG_02975): proteasome subunit beta [K03433; EC 3.4.25.1]
